Subunit: PUM1
Organism: Homo sapiens

Predicted complexes listed under this subunit:
HELZ, PUM1, USP54 [hu.MAP]
FAM168B, RBFOX2, PUM1 [hu.MAP2]
CYB5B, PUM1, CELF3, CELF5 [hu.MAP3]
FAM168B, RBFOX2, PUM1, RBPMS [hu.MAP2]